Organism: Setaria italica
Source: MapMan bin assignment (PLAZA 5.0)

Genes assigned to this bin (1):
- Seita.3G187400

MapMan bin: Nutrient uptake > sulfur assimilation > sulfate assimilation > Fd-dependent sulfite reductase (SIR)
Identifier: 25.2.1.4
Parent bin: Nutrient uptake > sulfur assimilation > sulfate assimilation
